One subsystem of EMBL GEMs Photobacterium jeanii R 40508, a genome-scale metabolic model of Photobacterium jeanii R 40508: 42 reactions and 36 genes.
The model file names no subsystems; reactions are grouped by the subsystem or pathway that their identifiers have in BiGG, VMH, KEGG or MetaCyc, so a group may be only a fragment of its pathway.

- ATP [cytosol] + H2O [cytosol] + KDO(2)-lipid IV(A) [periplasm] => ADP [cytosol] + H+ [cytosol] + Phosphate [cytosol] + KDO(2)-lipid IV(A) [extracellular space]. KDO(2)-lipid IV A transport via ABC system (periplasm to extracellular), encoded by WP_068326589.1 and WP_068326592.1 and WP_068330800.1 and WP_068330801.1 and WP_068330802.1.
- D-Arabinose 5-phosphate + H2O + Phosphoenolpyruvate => 3-Deoxy-D-manno-octulosonate 8-phosphate + Phosphate in the cytosol. 3-deoxy -D-manno-octulosonic -acid 8-phosphate synthase (EC 2.5.1.55), encoded by WP_068330293.1.
- H2O + 3-Deoxy-D-manno-octulosonate 8-phosphate => 3-Deoxy-D-manno-2-octulosonate + Phosphate in the cytosol. 3-deoxy-manno-octulosonate-8-phosphatase (EC 3.1.3.45), encoded by WP_068330803.1.
- CTP + 3-Deoxy-D-manno-2-octulosonate => CMP-3-deoxy-D-manno-octulosonate + Diphosphate in the cytosol. 3-deoxy-manno-octulosonate cytidylyltransferase (EC 2.7.7.38), encoded by WP_068328527.1.
- CMP-3-deoxy-D-manno-octulosonate + 2,3,2'3'-Tetrakis(beta-hydroxymyristoyl)-D-glucosaminyl-1,6-beta-D-glucosamine 1,4'-bisphosphate => CMP + H+ + KDO-lipid IV(A) in the cytosol. 3-deoxy-D-manno-octulosonic acid transferase (EC 2.4.99.12), encoded by WP_068330507.1.
- CMP-3-deoxy-D-manno-octulosonate + KDO-lipid IV(A) => CMP + H+ + KDO(2)-lipid IV(A) in the cytosol. 3-deoxy-D-manno-octulosonic acid transferase (EC 2.4.99.13), encoded by WP_068330507.1.
- Dodecanoyl-ACP (n-C12:0ACP) + KDO(2)-lipid IV(A) => Acyl carrier protein + KDO(2)-lipid IV(A) with laurate in the cytosol. Endotoxin Synthesis (lauroyl transferase) (EC 2.3.1.241), encoded by WP_068327056.1.
- (R)-3-Hydroxytetradecanoyl-[acyl-carrier protein] + UDP-N-acetyl-D-glucosamine <=> Acyl carrier protein + UDP-3-O-(3-hydroxytetradecanoyl)-N-acetylglucosamine in the cytosol. UDP-N-acetylglucosamine acyltransferase (EC 2.3.1.129), encoded by WP_068331379.1 or (WP_007467184.1 and WP_068331379.1).
- H2O + UDP-3-O-(3-hydroxytetradecanoyl)-N-acetylglucosamine => Acetate + UDP-3-O-(3-hydroxytetradecanoyl)-D-glucosamine in the cytosol. UDP-3-O-acetylglucosamine deacetylase (EC 3.5.1.108), encoded by WP_068330837.1.
- (R)-3-Hydroxytetradecanoyl-[acyl-carrier protein] + UDP-3-O-(3-hydroxytetradecanoyl)-D-glucosamine => Acyl carrier protein + H+ + UDP-2,3-bis(3-hydroxytetradecanoyl)glucosamine in the cytosol. UDP-3-O-(3-hydroxymyristoyl)glucosamine acyltransferase (EC 2.3.1.191), encoded by WP_068331383.1.
- 2,3-Bis(3-hydroxytetradecanoyl)-beta-D-glucosaminyl 1-phosphate + UDP-2,3-bis(3-hydroxytetradecanoyl)glucosamine => H+ + Lipid A Disaccharide + UDP in the cytosol. Lipid A disaccaride synthase (EC 2.4.1.182), encoded by WP_068331377.1.
- ATP + Lipid A Disaccharide => ADP + H+ + 2,3,2'3'-Tetrakis(beta-hydroxymyristoyl)-D-glucosaminyl-1,6-beta-D-glucosamine 1,4'-bisphosphate in the cytosol. Tetraacyldisaccharide 4'kinase (EC 2.7.1.130), encoded by WP_068328534.1.
- H2O + UDP-2,3-bis(3-hydroxytetradecanoyl)glucosamine => 2 H+ + 2,3-Bis(3-hydroxytetradecanoyl)-beta-D-glucosaminyl 1-phosphate + UMP in the cytosol. UDP-sugar hydrolase (EC 3.6.1.54), encoded by WP_068329141.1 or WP_068329934.1.
- KDO(2)-lipid IV(A) with laurate + Myristoyl-ACP (n-C14:0ACP) => Acyl carrier protein + KDO(2)-lipid (A) in the cytosol. Endotoxin Synthesis (myristoyl transferase) (EC 2.3.1.243), encoded by WP_068330516.1.
- ADP-L-glycero-D-manno-heptose + KDO(2)-lipid (A) => ADP + H+ + Heptosyl-kdo2-lipidA in the cytosol. Heptosyltransferase I (LPS core synthesis) (EC 2.4), encoded by WP_068330514.1.
- ADP-L-glycero-D-manno-heptose + Heptosyl-kdo2-lipidA => ADP + H+ + Heptosyl-heptosyl-kdo2-lipidA in the cytosol. Heptosyltransferase II (LPS core synthesis) (EC 2), encoded by WP_068330508.1 or WP_068330515.1.
- ATP + Heptosyl-heptosyl-kdo2-lipidA => ADP + H+ + Phospho-heptosyl-heptosyl-kdo2-lipidA in the cytosol. LPS heptose kinase I (LPS core synthesis), no gene assigned.
- ADP-L-glycero-D-manno-heptose + Phospho-heptosyl-heptosyl-kdo2-lipidA => ADP + H+ + Heptosyl-phospho-heptosyl-heptosyl-kdo2-lipidA in the cytosol. Heptosyltransferase III (LPS core synthesis), encoded by WP_068330510.1 or WP_068330513.1.
- ATP + Heptosyl-phospho-heptosyl-heptosyl-kdo2-lipidA => ADP + H+ + Phospho-heptosyl-phospho-heptosyl-heptosyl-kdo2-lipidA in the cytosol. LPS heptose kinase II (LPS core synthesis), no gene assigned.
- CMP-3-deoxy-D-manno-octulosonate + Phospho-heptosyl-phospho-heptosyl-heptosyl-kdo2-lipidA => CMP + H+ + Kdo-phospho-heptosyl-phospho-heptosyl-heptosyl-kdo2-lipidA in the cytosol. 3-deoxy-D-manno-octulosonic acid transferase III (LPS core biosynthesis), no gene assigned.
- DTDP-L-rhamnose + Kdo-phospho-heptosyl-phospho-heptosyl-heptosyl-kdo2-lipidA => DTDP + H+ + Inner core oligosaccharide lipid A (E coli) in the cytosol. Rhamnosyltransferase I (LPS core biosynthesis), no gene assigned.
- Inner core oligosaccharide lipid A (E coli) + UDPglucose => Glucosyl-inner core oligosaccharide lipid A + H+ + UDP in the cytosol. Glucosyltransferase I (LPS core synthesis), encoded by WP_084406547.1.
- Glucosyl-inner core oligosaccharide lipid A + UDPglucose => Galactosyl-glucosyl-inner core oligosaccharide lipid A + H+ + UDP in the cytosol. Galactosyltransferase I (LPS core synthesis), no gene assigned.
- Galactosyl-glucosyl-inner core oligosaccharide lipid A + UDPglucose => Glucosyl-galactosyl-glucosyl-inner core oligosaccharide lipid A + H+ + UDP in the cytosol. Glucosyltransferase II (LPS core synthesis), no gene assigned.
- Glucosyl-galactosyl-glucosyl-inner core oligosaccharide lipid A + UDPglucose => Glucosyl-glucosyl-galactosyl-glucosyl-inner core oligosaccharide lipid A + H+ + UDP in the cytosol. Glucosyltransferase III (LPS core synthesis), encoded by WP_068332826.1.
- ADP-L-glycero-D-manno-heptose + Glucosyl-glucosyl-galactosyl-glucosyl-inner core oligosaccharide lipid A => ADP + Core oligosaccharide lipid A + H+ in the cytosol. Heptosyltransferase IV (LPS core synthesis) (EC 2.4.1.56), no gene assigned.
- ATP [cytosol] + Core oligosaccharide lipid A [cytosol] + H2O [cytosol] => ADP [cytosol] + H+ [cytosol] + Phosphate [cytosol] + Core oligosaccharide lipid A [periplasm]. Core oligosaccharide lipid A transport via ABC system (periplasm), encoded by WP_068328537.1.
- ATP [cytosol] + H2O [cytosol] + Core oligosaccharide lipid A [periplasm] => ADP [cytosol] + H+ [cytosol] + Phosphate [cytosol] + Core oligosaccharide lipid A [extracellular space]. Core oligosaccharide lipid A transport via ABC system (periplasm to extracellular), encoded by WP_068326589.1 and WP_068326592.1 and WP_068330800.1 and WP_068330801.1 and WP_068330802.1.
- ATP [cytosol] + H2O [cytosol] + KDO(2)-lipid (A) [cytosol] => ADP [cytosol] + H+ [cytosol] + Phosphate [cytosol] + KDO(2)-lipid (A) [periplasm]. Lipid A transport via ABC system (periplasm), encoded by WP_068328537.1 or WP_068329456.1.
- ATP [cytosol] + H2O [cytosol] + KDO(2)-lipid (A) [periplasm] => ADP [cytosol] + H+ [cytosol] + Phosphate [cytosol] + KDO(2)-lipid (A) [extracellular space]. Lipid A transport via ABC system (periplasm to extracellular), encoded by WP_068326589.1 and WP_068326592.1 and WP_068330800.1 and WP_068330801.1 and WP_068330802.1.
- KDO(2)-lipid (A) + Phosphatidylethanolamine (dihexadec-9enoyl, n-C16:1) => 1,2-Diacyl-sn-glycerol (dihexadec-9-enoyl, n-C16:1) + Phosphoethanolamine KDO(2)-lipid (A) in the periplasm. Phosphoethanolamine transferase (c-C16:1), encoded by WP_068335692.1.
- ATP [cytosol] + H2O [cytosol] + Phosphoethanolamine KDO(2)-lipid (A) [periplasm] => ADP [cytosol] + H+ [cytosol] + Phosphate [cytosol] + Phosphoethanolamine KDO(2)-lipid (A) [extracellular space]. Phosphoethanolamine lipid A transport via ABC system (periplasm to extracellular), encoded by WP_068326589.1 and WP_068326592.1 and WP_068330800.1 and WP_068330801.1 and WP_068330802.1.
- KDO(2)-lipid (A) + Phosphatidylethanolamine (dioctadec-11-enoyl, n-C18:1) => 1,2-Diacyl-sn-glycerol (dioctadec-11-enoyl, n-C18:1) + Phosphoethanolamine KDO(2)-lipid (A) in the periplasm. Phosphoethanolamine transferase (c-C16:1), encoded by WP_068335692.1.
- Cis-hexadec-9-enoyl-[acyl-carrier protein] (n-C16:1) + KDO(2)-lipid IV(A) => Acyl carrier protein + KDO(2)-lipid IV(A) with palmitoleoyl in the cytosol. Endotoxin Synthesis (palmitoleoyl ACP), no gene assigned.
- KDO(2)-lipid IV(A) with palmitoleoyl + Myristoyl-ACP (n-C14:0ACP) => Acyl carrier protein + Cold adapted KDO(2)-lipid (A) in the cytosol. Endotoxin Synthesis (myristoyl transferase), encoded by WP_068330516.1.
- ATP [cytosol] + H2O [cytosol] + Cold adapted KDO(2)-lipid (A) [cytosol] => ADP [cytosol] + H+ [cytosol] + Phosphate [cytosol] + Cold adapted KDO(2)-lipid (A) [periplasm]. Lipid (cold) A transport via ABC system (periplasm), encoded by WP_068328537.1.
- ATP [cytosol] + H2O [cytosol] + Cold adapted KDO(2)-lipid (A) [periplasm] => ADP [cytosol] + H+ [cytosol] + Phosphate [cytosol] + Cold adapted KDO(2)-lipid (A) [extracellular space]. Cold lipid A transport via ABC system (periplasm to extracellular), encoded by WP_068326589.1 and WP_068326592.1 and WP_068330800.1 and WP_068330801.1 and WP_068330802.1.
- Sedoheptulose 7-phosphate => D-Glycero-D-manno-heptose 7-phosphate in the cytosol. Sedoheptulose 7-phosphate isomerase (EC 5.3.1.28), encoded by WP_068328637.1 or WP_068330077.1 or WP_068335998.1.
- ATP + D-Glycero-D-manno-heptose 7-phosphate => ADP + D-Glycero-D-manno-heptose 1,7-bisphosphate + H+ in the cytosol. D-glycero-D-manno-heptose 7-phosphate kinase, encoded by WP_068326525.1.
- D-Glycero-D-manno-heptose 1,7-bisphosphate + H2O => D-Glycero-D-manno-heptose 1-phosphate + Phosphate in the cytosol. D-glycero-D-manno-heptose 1,7-bisphosphate phosphatase, encoded by WP_068331348.1 or WP_068335260.1.
- ATP + D-Glycero-D-manno-heptose 1-phosphate + H+ => ADP-D-glycero-D-manno-heptose + Diphosphate in the cytosol. D-glycero-D-manno-hepose 1-phosphate adenyltransferase (EC 2.7.7.70), encoded by WP_068326525.1.
- ADP-D-glycero-D-manno-heptose => ADP-L-glycero-D-manno-heptose in the cytosol. ADP-D-glycero-D-manno-heptose epimerase (EC 5.1.3.20), encoded by WP_068330517.1.

Subsystem: Lipopolysaccharide Biosynthesis / Recycling